Glutathione biosynthesis in Mizuhopecten yessoensis

Class: Sulfur metabolism. Proteins placed by automatic annotation (unreviewed entries).

Sub-pathway: glutathione from L-cysteine and L-glutamate
Step 1 of 2: glutamate--cysteine ligase (EC 6.3.2.2). Genes: KP79_PYT23460 (A0A210QF10)
  L-cysteine + L-glutamate + ATP = gamma-L-glutamyl-L-cysteine + ADP + phosphate + H(+) [RHEA:13285]
Step 2 of 2: glutathione synthase (EC 6.3.2.3). Genes: KP79_PYT14108 (A0A210QN33), KP79_PYT14109 (A0A210QN53)
  gamma-L-glutamyl-L-cysteine + glycine + ATP = glutathione + ADP + phosphate + H(+) [RHEA:13557]

Not placed at a step:
Other members. Genes: KP79_PYT04207 (A0A210R0Y8)
